Pathway: Glycerolipid metabolism - Skermania pinensis
KEGG pathway spin00561
Organism: Skermania pinensis (Prokaryotes > Bacteria > Actinomycetota > Skermania)
Genes are placed on KEGG's reference pathway by orthology. The organism may not use every step.
Class: Metabolism > Lipid metabolism

## Reactions
- sn-Glycerol 3-phosphate => 1-Acyl-sn-glycerol 3-phosphate. sn-Glycerol 3-phosphate + Acyl-CoA <=> 1-Acyl-sn-glycerol 3-phosphate + CoA (R00851, EC 2.3.1.15). Catalysed by glycerol-3-phosphate O-acyltransferase: KV203_16410.
- 1-Acyl-sn-glycerol 3-phosphate => Phosphatidate. Phosphatidate + CoA <=> 1-Acyl-sn-glycerol 3-phosphate + Acyl-CoA (R02241, EC 2.3.1.51). Catalysed by 1-acyl-sn-glycerol-3-phosphate acyltransferase: KV203_06805.
- 1,2-Diacyl-sn-glycerol => Triacylglycerol. Triacylglycerol + CoA <=> 1,2-Diacyl-sn-glycerol + Acyl-CoA (R02251, EC 2.3.1.20). Catalysed by wax synthase / diacylglycerol O-acyltransferase: KV203_04005, KV203_06590, KV203_07765, KV203_09570, KV203_15405, KV203_15865, KV203_16825, KV203_18405; diacylglycerol O-acyltransferase / trehalose O-mycolyltransferase / mycolyltransferase Ag85: KV203_00895, KV203_00900.
- 1-Acylglycerol => Glycerol. 1-Acylglycerol + H2O <=> Glycerol + Fatty acid (R01351, EC 3.1.1.23). Catalysed by acylglycerol lipase: KV203_06595.
- sn-Glycerol 3-phosphate => Glycerol. sn-Glycerol 3-phosphate + H2O <=> Glycerol + Orthophosphate (R00841, EC 3.1.3.21). Catalysed by glycerol-1-phosphatase: KV203_11085.
- Glycerol => sn-Glycerol 3-phosphate. ATP + Glycerol <=> ADP + sn-Glycerol 3-phosphate (R00847, EC 2.7.1.30). Catalysed by glycerol kinase: glpK (KV203_16000).
- Digalactosyl-diacylglycerol => 1,2-Diacyl-3-beta-D-galactosyl-sn-glycerol. Digalactosyl-diacylglycerol + H2O <=> 1,2-Diacyl-3-beta-D-galactosyl-sn-glycerol + D-Galactose (R04470, EC 3.2.1.22). Catalysed by alpha-galactosidase: KV203_11290.
- D-Glyceraldehyde <=> D-Glycerate. D-Glyceraldehyde + NAD+ + H2O <=> D-Glycerate + NADH + H+ (R01752, EC 1.2.1.3). Catalysed by aldehyde dehydrogenase (NAD+): KV203_05380, KV203_08205, KV203_08525, KV203_08640, KV203_10755, KV203_13530, KV203_13600, KV203_16805, KV203_18590.
- D-Glycerate => 2-Phospho-D-glycerate. D-Glycerate + ATP <=> 2-Phospho-D-glycerate + ADP (R08572, EC 2.7.1.165). Catalysed by glycerate 2-kinase: KV203_18465.

## Compounds on the reference map, across all species
UDP-glucose; Acyl-CoA; sn-Glycerol 3-phosphate; D-Glucose 1-phosphate; Glycerone phosphate; Glycerol; Fatty acid; Acyl-[acyl-carrier protein]; Glycerone; 3-Phospho-D-glycerate; D-Glycerate; Phosphatidate; Triacylglycerol; D-Glyceraldehyde; 2-Phospho-D-glycerate; 1,2-Diacyl-sn-glycerol; 1-Acyl-sn-glycerol 3-phosphate; 3-Hydroxypropanal; 1-Acylglycerol; Acyl phosphate; Propane-1,3-diol; 1,2-Diacyl-3-beta-D-galactosyl-sn-glycerol; 3-D-Glucosyl-1,2-diacylglycerol; 2-Acyl-3-O-(beta-D-galactosyl)-sn-glycerol; 1,2-Diacyl-3-[3-(alpha-D-N-acetylneuraminyl)-beta-D-galactosyl]-sn-glycerol; 3-beta-D-Galactosyl-sn-glycerol; Digalactosyl-diacylglycerol; Acyl1-monogalactosyl-diacylglycerol; Diglucosyldiacylglycerol; Glycerophosphoglycoglycerolipid; Lipoteichoic acid; 1,2-Diacyl-3-alpha-D-glucosyl-sn-glycerol; alpha-Kojibiosyldiacylglycerol; UDP-6-sulfoquinovose; Sulfoquinovosyldiacylglycerol; Glycerophosphoglycoglycerolipid; Lipoteichoic acid; 1,2-Diacyl-3-O-[beta-D-galactosyl-(1->6)-beta-D-galactosyl]-sn-glycerol

## Related pathways
- Glycolysis / Gluconeogenesis; Fatty acid degradation; Glycerophospholipid metabolism
